Organism: Magnolia biondii
Source: MapMan bin assignment (PLAZA 5.0)

Copper-containing amine oxidase (3):
MBI01_g47743_MAGBIO, MBI04_g44992_MAGBIO, MBI01_g45397_MAGBIO

FAD-dependent oxidase activities (6):
MBI01_g16602_MAGBIO, MBI02_g29842_MAGBIO, MBI03_g24040_MAGBIO, MBI10_g11077_MAGBIO, MBI10_g43599_MAGBIO, MBI18_g11236_MAGBIO

MapMan bin: Polyamine metabolism > polyamine degradation
Identifier: 8.5
Parent bin: Polyamine metabolism
Child terms with annotated genes: Polyamine metabolism > polyamine degradation > copper-containing amine oxidase (CuAO) (3); Polyamine metabolism > polyamine degradation > FAD-dependent polyamine oxidase activities (6)
